Glycerophospholipid metabolism in Bizionia argentinensis JUB59
Subsystem of EMBL GEMs Bizionia argentinensis JUB59, a genome-scale metabolic model of Bizionia argentinensis JUB59. It holds 120 reactions and 11 genes.
The model file names no subsystems; reactions are grouped by the subsystem or pathway that their identifiers have in BiGG, VMH, KEGG or MetaCyc, so a group may be only a fragment of its pathway.

- 2-Acyl-sn-glycero-3-phosphoglycerol (n-C14:0) + ATP + Tetradecanoate (n-C14:0) => AMP + Phosphatidylglycerol (ditetradecanoyl, n-C14:0) + Diphosphate in the cytosol. 2-acyl-glycerophospho-glycerol acyltransferase (n-C14:0), no gene assigned.
- 2-Acyl-sn-glycero-3-phosphoglycerol (n-C14:1) + ATP + Tetradecenoate (n-C14:1) => AMP + Phosphatidylglycerol (ditetradec-7-enoyl, n-C14:1) + Diphosphate in the cytosol. 2-acyl-glycerophospho-glycerol acyltransferase (n-C14:1), no gene assigned.
- 2-Acyl-sn-glycero-3-phosphoglycerol (n-C16:1) + ATP + Hexadecenoate (n-C16:1) => AMP + Phosphatidylglycerol (dihexadec-9-enoyl, n-C16:1) + Diphosphate in the cytosol. 2-acyl-glycerophospho-glycerol acyltransferase (n-C16:1), no gene assigned.
- 2-Acyl-sn-glycero-3-phosphoglycerol (n-C18:0) + ATP + Octadecanoate (n-C18:0) => AMP + Phosphatidylglycerol (dioctadecanoyl, n-C18:0) + Diphosphate in the cytosol. 2-acyl-glycerophospho-glycerol acyltransferase (n-C18:0), no gene assigned.
- 2-Acyl-sn-glycero-3-phosphoglycerol (n-C18:1) + ATP + Octadecenoate (n-C18:1) => AMP + Phosphatidylglycerol (dioctadec-11-enoyl, n-C18:1) + Diphosphate in the cytosol. 2-acyl-glycerophospho-glycerol acyltransferase (n-C18:1), no gene assigned.
- Sn-Glycero-3-phosphoethanolamine + H2O => Ethanolamine + Glycerol 3-phosphate + H+ in the cytosol. Glycerophosphodiester phosphodiesterase (Glycerophosphoethanolamine) (EC 3.1.4.46), encoded by WP_008635181.1 or WP_008636231.1.
- Dodecanoyl-ACP (n-C12:0ACP) + Glycerol 3-phosphate => 1-dodecanoyl-sn-glycerol 3-phosphate + Acyl carrier protein in the cytosol. Glycerol-3-phosphate acyltransferase (C12:0) (EC 2.3.1.15), no gene assigned.
- 1-dodecanoyl-sn-glycerol 3-phosphate + Dodecanoyl-ACP (n-C12:0ACP) => Acyl carrier protein + 1,2-didodecanoyl-sn-glycerol 3-phosphate in the cytosol. 1-tetradecanoyl-sn-glycerol 3-phosphate O-acyltransferase (n-C12:0) (EC 2.3.1.51), encoded by WP_008638092.1.
- CTP + H+ + 1,2-didodecanoyl-sn-glycerol 3-phosphate => CDP-1,2-didodecanoylglycerol + Diphosphate in the cytosol. CDP-diacylglycerol synthetase (n-C12:0) (EC 2.7.7.41), encoded by WP_008635686.1.
- CDP-1,2-didodecanoylglycerol + Glycerol 3-phosphate => CMP + H+ + Phosphatidylglycerophosphate (didodecanoyl, n-C12:0) in the cytosol. Phosphatidylglycerol synthase (n-C12:0) (EC 2.7.8.5), no gene assigned.
- H2O + Phosphatidylglycerophosphate (didodecanoyl, n-C12:0) => Phosphatidylglycerol (didodecanoyl, n-C12:0) + Phosphate in the cytosol. Phosphatidylglycerol phosphate phosphatase (n-C14:0) (EC 3.1.3.27), no gene assigned.
- CDP-1,2-didodecanoylglycerol + L-Serine => CMP + H+ + Phosphatidylserine (didodecanoyl, n-C12:0) in the cytosol. Phosphatidylserine syntase (n-C12:0) (EC 2.7.8.8), no gene assigned.
- H+ + Phosphatidylserine (didodecanoyl, n-C12:0) => CO2 + Phosphatidylethanolamine (didodecanoyl, n-C12:0) in the cytosol. Phosphatidylserine decarboxylase (n-C12:0) (EC 4.1.1.65), encoded by WP_040287922.1.
- H2O + 1,2-didodecanoyl-sn-glycerol 3-phosphate => 1,2-Diacyl-sn-glycerol (didodecanoyl, n-C12:0) + Phosphate in the cytosol. Phosphatidate phosphatase (n-C12:0), no gene assigned.
- 1,2-Diacyl-sn-glycerol (didodecanoyl, n-C12:0) + ATP => ADP + H+ + 1,2-didodecanoyl-sn-glycerol 3-phosphate in the cytosol. Diacylglycerol kinase (n-C12:0), encoded by WP_008634533.1.
- Glycerol 3-phosphate + Myristoyl-ACP (n-C14:0ACP) => 1-tetradecanoyl-sn-glycerol 3-phosphate + Acyl carrier protein in the cytosol. Glycerol-3-phosphate acyltransferase (C14:0) (EC 2.3.1.15), no gene assigned.
- 1-tetradecanoyl-sn-glycerol 3-phosphate + Myristoyl-ACP (n-C14:0ACP) => Acyl carrier protein + 1,2-ditetradecanoyl-sn-glycerol 3-phosphate in the cytosol. 1-tetradecanoyl-sn-glycerol 3-phosphate O-acyltransferase (n-C14:0) (EC 2.3.1.51), encoded by WP_008638092.1.
- CTP + H+ + 1,2-ditetradecanoyl-sn-glycerol 3-phosphate => CDP-1,2-ditetradecanoylglycerol + Diphosphate in the cytosol. CDP-diacylglycerol synthetase (n-C14:0) (EC 2.7.7.41), encoded by WP_008635686.1.
- CDP-1,2-ditetradecanoylglycerol + Glycerol 3-phosphate => CMP + H+ + Phosphatidylglycerophosphate (ditetradecanoyl, n-C14:0) in the cytosol. Phosphatidylglycerol synthase (n-C14:0), no gene assigned.
- CDP-1,2-ditetradecanoylglycerol + L-Serine => CMP + H+ + Phosphatidylserine (ditetradecanoyl, n-C14:0) in the cytosol. Phosphatidylserine syntase (n-C14:0), no gene assigned.
- H+ + Phosphatidylserine (ditetradecanoyl, n-C14:0) => CO2 + Phosphatidylethanolamine (ditetradecanoyl, n-C14:0) in the cytosol. Phosphatidylserine decarboxylase (n-C14:0), encoded by WP_040287922.1.
- H2O + 1,2-ditetradecanoyl-sn-glycerol 3-phosphate => 1,2-Diacyl-sn-glycerol (ditetradecanoyl, n-C14:0) + Phosphate in the cytosol. Phosphatidate phosphatase (n-C14:0), no gene assigned.
- 1,2-Diacyl-sn-glycerol (ditetradecanoyl, n-C14:0) + ATP => ADP + H+ + 1,2-ditetradecanoyl-sn-glycerol 3-phosphate in the cytosol. Diacylglycerol kinase (n-C14:0), encoded by WP_008634533.1.
- Glycerol 3-phosphate + Cis-tetradec-7-enoyl-[acyl-carrier protein] (n-C14:1) => 1-tetradec-7-enoyl-sn-glycerol 3-phosphate + Acyl carrier protein in the cytosol. Glycerol-3-phosphate acyltransferase (C14:1) (EC 2.3.1.15), no gene assigned.
- 1-tetradec-7-enoyl-sn-glycerol 3-phosphate + Cis-tetradec-7-enoyl-[acyl-carrier protein] (n-C14:1) => Acyl carrier protein + 1,2-ditetradec-7-enoyl-sn-glycerol 3-phosphate in the cytosol. 1-tetradec-7-enoyl-sn-glycerol 3-phosphate O-acyltransferase (n-C14:1) (EC 2.3.1.51), encoded by WP_008638092.1.
- CTP + H+ + 1,2-ditetradec-7-enoyl-sn-glycerol 3-phosphate => CDP-1,2-ditetradec-7-enoylglycerol + Diphosphate in the cytosol. CDP-diacylglycerol synthetase (n-C14:1) (EC 2.7.7.41), no gene assigned.
- CDP-1,2-ditetradec-7-enoylglycerol + Glycerol 3-phosphate => CMP + H+ + Phosphatidylglycerophosphate (ditetradec-7-enoyl, n-C14:1) in the cytosol. Phosphatidylglycerol synthase (n-C14:1), no gene assigned.
- CDP-1,2-ditetradec-7-enoylglycerol + L-Serine => CMP + H+ + Phosphatidylserine (ditetradec-7-enoyl, n-C14:1) in the cytosol. Phosphatidylserine syntase (n-C14:1), no gene assigned.
- H+ + Phosphatidylserine (ditetradec-7-enoyl, n-C14:1) => CO2 + Phosphatidylethanolamine (ditetradec-7-enoyl, n-C14:1) in the cytosol. Phosphatidylserine decarboxylase (n-C14:1), encoded by WP_040287922.1.
- H2O + 1,2-ditetradec-7-enoyl-sn-glycerol 3-phosphate => 1,2-Diacyl-sn-glycerol (ditetradec-7-enoyl, n-C14:1) + Phosphate in the cytosol. Phosphatidate phosphatase (n-C14:1), no gene assigned.
- 1,2-Diacyl-sn-glycerol (ditetradec-7-enoyl, n-C14:1) + ATP => ADP + H+ + 1,2-ditetradec-7-enoyl-sn-glycerol 3-phosphate in the cytosol. Diacylglycerol kinase (n-C14:1), encoded by WP_008634533.1.
- Glycerol 3-phosphate + Palmitoyl-ACP (n-C16:0ACP) => 1-hexadecanoyl-sn-glycerol 3-phosphate + Acyl carrier protein in the cytosol. Glycerol-3-phosphate acyltransferase (C16:0) (EC 2.3.1.15), encoded by WP_008634279.1.
- 1-hexadecanoyl-sn-glycerol 3-phosphate + Palmitoyl-ACP (n-C16:0ACP) => Acyl carrier protein + 1,2-dihexadecanoyl-sn-glycerol 3-phosphate in the cytosol. 1-hexadecanoyl-sn-glycerol 3-phosphate O-acyltransferase (n-C16:0) (EC 2.3.1.51), encoded by WP_008636531.1 or WP_008638092.1.
- CTP + H+ + 1,2-dihexadecanoyl-sn-glycerol 3-phosphate => CDP-1,2-dihexadecanoylglycerol + Diphosphate in the cytosol. CDP-diacylglycerol synthetase (n-C16:0) (EC 2.7.7.41), encoded by WP_008635686.1.
- CDP-1,2-dihexadecanoylglycerol + Glycerol 3-phosphate => CMP + H+ + Phosphatidylglycerophosphate (dihexadecanoyl, n-C16:0) in the cytosol. Phosphatidylglycerol synthase (n-C16:0) (EC 2.7.8.5), no gene assigned.
- H2O + Phosphatidylglycerophosphate (dihexadecanoyl, n-C16:0) => Phosphatidylglycerol (dihexadecanoyl, n-C16:0) + Phosphate in the cytosol. Phosphatidylglycerol phosphate phosphatase (n-C16:0) (EC 3.1.3.27), no gene assigned.
- CDP-1,2-dihexadecanoylglycerol + L-Serine => CMP + H+ + Phosphatidylserine (dihexadecanoyl, n-C16:0) in the cytosol. Phosphatidylserine syntase (n-C16:0) (EC 2.7.8.8), no gene assigned.
- H+ + Phosphatidylserine (dihexadecanoyl, n-C16:0) => CO2 + Phosphatidylethanolamine (dihexadecanoyl, n-C16:0) in the cytosol. Phosphatidylserine decarboxylase (n-C16:0) (EC 4.1.1.65), encoded by WP_040287922.1.
- H2O + 1,2-dihexadecanoyl-sn-glycerol 3-phosphate => 1,2-Diacyl-sn-glycerol (dihexadecanoyl, n-C16:0) + Phosphate in the cytosol. Phosphatidate phosphatase (n-C16:0) (EC 3.1.3.4), no gene assigned.
- 1,2-Diacyl-sn-glycerol (dihexadecanoyl, n-C16:0) + ATP => ADP + H+ + 1,2-dihexadecanoyl-sn-glycerol 3-phosphate in the cytosol. Diacylglycerol kinase (n-C16:0) (EC 2.7.1.107), encoded by WP_008634533.1.
- Glycerol 3-phosphate + Cis-hexadec-9-enoyl-[acyl-carrier protein] (n-C16:1) => 1-hexadec-9-enoyl-sn-glycerol 3-phosphate + Acyl carrier protein in the cytosol. Glycerol-3-phosphate acyltransferase (C16:1) (EC 2.3.1.15), encoded by WP_008634279.1.
- 1-hexadec-9-enoyl-sn-glycerol 3-phosphate + Cis-hexadec-9-enoyl-[acyl-carrier protein] (n-C16:1) => Acyl carrier protein + 1,2-dihexadec-9-enoyl-sn-glycerol 3-phosphate in the cytosol. 1-hexadec-7-enoyl-sn-glycerol 3-phosphate O-acyltransferase (n-C16:1) (EC 2.3.1.51), encoded by WP_008638092.1.
- CTP + H+ + 1,2-dihexadec-9-enoyl-sn-glycerol 3-phosphate => CDP-1,2-dihexadec-9-enoylglycerol + Diphosphate in the cytosol. CDP-diacylglycerol synthetase (n-C16:1) (EC 2.7.7.41), encoded by WP_008635686.1.
- CDP-1,2-dihexadec-9-enoylglycerol + Glycerol 3-phosphate => CMP + H+ + Phosphatidylglycerophosphate (dihexadec-9-enoyl, n-C16:1) in the cytosol. Phosphatidylglycerol synthase (n-C16:1) (EC 2.7.8.5), no gene assigned.
- CDP-1,2-dihexadec-9-enoylglycerol + L-Serine => CMP + H+ + Phosphatidylserine (dihexadec-9-enoyl, n-C16:1) in the cytosol. Phosphatidylserine syntase (n-C16:1) (EC 2.7.8.8), no gene assigned.
- H+ + Phosphatidylserine (dihexadec-9-enoyl, n-C16:1) => CO2 + Phosphatidylethanolamine (dihexadec-9enoyl, n-C16:1) in the cytosol. Phosphatidylserine decarboxylase (n-C16:1) (EC 4.1.1.65), encoded by WP_040287922.1.
- H2O + 1,2-dihexadec-9-enoyl-sn-glycerol 3-phosphate => 1,2-Diacyl-sn-glycerol (dihexadec-9-enoyl, n-C16:1) + Phosphate in the cytosol. Phosphatidate phosphatase (n-C16:1), no gene assigned.
- 1,2-Diacyl-sn-glycerol (dihexadec-9-enoyl, n-C16:1) + ATP => ADP + H+ + 1,2-dihexadec-9-enoyl-sn-glycerol 3-phosphate in the cytosol. Diacylglycerol kinase (n-C16:1), encoded by WP_008634533.1.
- Glycerol 3-phosphate + Octadecanoyl-ACP (n-C18:0ACP) => 1-octadecanoyl-sn-glycerol 3-phosphate + Acyl carrier protein in the cytosol. Glycerol-3-phosphate acyltransferase (C18:0) (EC 2.3.1.15), encoded by WP_008634279.1.
- 1-octadecanoyl-sn-glycerol 3-phosphate + Octadecanoyl-ACP (n-C18:0ACP) => Acyl carrier protein + 1,2-dioctadecanoyl-sn-glycerol 3-phosphate in the cytosol. 1-octadecanoyl-sn-glycerol 3-phosphate O-acyltransferase (n-C18:0) (EC 2.3.1.51), encoded by WP_008638092.1.
- CTP + H+ + 1,2-dioctadecanoyl-sn-glycerol 3-phosphate => CDP-1,2-dioctadecanoylglycerol + Diphosphate in the cytosol. CDP-diacylglycerol synthetase (n-C18:0) (EC 2.7.7.41), encoded by WP_008635686.1.
- CDP-1,2-dioctadecanoylglycerol + Glycerol 3-phosphate => CMP + H+ + Phosphatidylglycerophosphate (dioctadecanoyl, n-C18:0) in the cytosol. Phosphatidylglycerol synthase (n-C18:0) (EC 2.7.8.5), no gene assigned.
- H2O + Phosphatidylglycerophosphate (dioctadecanoyl, n-C18:0) => Phosphatidylglycerol (dioctadecanoyl, n-C18:0) + Phosphate in the cytosol. Phosphatidylglycerol phosphate phosphatase (n-C18:0) (EC 3.1.3.27), no gene assigned.
- CDP-1,2-dioctadecanoylglycerol + L-Serine => CMP + H+ + Phosphatidylserine (dioctadecanoyl, n-C18:0) in the cytosol. Phosphatidylserine syntase (n-C18:0) (EC 2.7.8.8), no gene assigned.
- H+ + Phosphatidylserine (dioctadecanoyl, n-C18:0) => CO2 + Phosphatidylethanolamine (dioctadecanoyl, n-C18:0) in the cytosol. Phosphatidylserine decarboxylase (n-C18:0) (EC 4.1.1.65), encoded by WP_040287922.1.
- H2O + 1,2-dioctadecanoyl-sn-glycerol 3-phosphate => 1,2-Diacyl-sn-glycerol (dioctadecanoyl, n-C18:0) + Phosphate in the cytosol. Phosphatidate phosphatase (n-C18:0), no gene assigned.
- 1,2-Diacyl-sn-glycerol (dioctadecanoyl, n-C18:0) + ATP => ADP + H+ + 1,2-dioctadecanoyl-sn-glycerol 3-phosphate in the cytosol. Diacylglycerol kinase (n-C18:0), encoded by WP_008634533.1.
- Glycerol 3-phosphate + Cis-octadec-11-enoyl-[acyl-carrier protein] (n-C18:1) => 1-octadec-11-enoyl-sn-glycerol 3-phosphate + Acyl carrier protein in the cytosol. Glycerol-3-phosphate acyltransferase (C18:1) (EC 2.3.1.15), encoded by WP_008634279.1.
- 1-octadec-11-enoyl-sn-glycerol 3-phosphate + Cis-octadec-11-enoyl-[acyl-carrier protein] (n-C18:1) => Acyl carrier protein + 1,2-dioctadec-11-enoyl-sn-glycerol 3-phosphate in the cytosol. 1-octadec-7-enoyl-sn-glycerol 3-phosphate O-acyltransferase (n-C18:1) (EC 2.3.1.51), encoded by WP_008638092.1.
- CTP + H+ + 1,2-dioctadec-11-enoyl-sn-glycerol 3-phosphate => CDP-1,2-dioctadec-11-enoylglycerol + Diphosphate in the cytosol. CDP-diacylglycerol synthetase (n-C18:1) (EC 2.7.7.41), encoded by WP_008635686.1.
- CDP-1,2-dioctadec-11-enoylglycerol + Glycerol 3-phosphate => CMP + H+ + Phosphatidylglycerophosphate (dioctadec-11-enoyl, n-C18:1) in the cytosol. Phosphatidylglycerol synthase (n-C18:1) (EC 2.7.8.5), no gene assigned.
- H2O + Phosphatidylglycerophosphate (dioctadec-11-enoyl, n-C18:1) => Phosphatidylglycerol (dioctadec-11-enoyl, n-C18:1) + Phosphate in the cytosol. Phosphatidylglycerol phosphate phosphatase (n-C18:1) (EC 3.1.3.27), no gene assigned.
- CDP-1,2-dioctadec-11-enoylglycerol + L-Serine => CMP + H+ + Phosphatidylserine (dioctadec-11-enoyl, n-C18:1) in the cytosol. Phosphatidylserine syntase (n-C18:1) (EC 2.7.8.8), no gene assigned.
- H+ + Phosphatidylserine (dioctadec-11-enoyl, n-C18:1) => CO2 + Phosphatidylethanolamine (dioctadec-11-enoyl, n-C18:1) in the cytosol. Phosphatidylserine decarboxylase (n-C18:1) (EC 4.1.1.65), encoded by WP_040287922.1.
- H2O + 1,2-dioctadec-11-enoyl-sn-glycerol 3-phosphate => 1,2-Diacyl-sn-glycerol (dioctadec-11-enoyl, n-C18:1) + Phosphate in the cytosol. Phosphatidate phosphatase (n-C18:1), no gene assigned.
- 1,2-Diacyl-sn-glycerol (dioctadec-11-enoyl, n-C18:1) + ATP => ADP + H+ + 1,2-dioctadec-11-enoyl-sn-glycerol 3-phosphate in the cytosol. Diacylglycerol kinase (n-C18:1), encoded by WP_008634533.1.
- Glycerol 3-phosphate + NAD+ <=> Dihydroxyacetone phosphate + H+ + NADH in the cytosol. Glycerol-3-phosphate dehydrogenase (NAD) (EC 1.1.1.94), encoded by WP_008638226.1.
- Glycerophosphoglycerol + H2O => Glycerol + Glycerol 3-phosphate + H+ in the cytosol. Glycerophosphodiester phosphodiesterase (Glycerophosphoglycerol) (EC 3.1.4.46), encoded by WP_008635181.1 or WP_008636231.1.
- H2O + Phosphatidylglycerophosphate (ditetradecanoyl, n-C14:0) => Phosphatidylglycerol (ditetradecanoyl, n-C14:0) + Phosphate in the periplasm. Phosphatidylglycerol phosphate phosphatase (periplasm, n-C14:0), no gene assigned.
- H2O + Phosphatidylglycerol (ditetradecanoyl, n-C14:0) => 2-Acyl-sn-glycero-3-phosphoglycerol (n-C14:0) + H+ + Tetradecanoate (n-C14:0) in the periplasm. Phospholipase A1 (phosphatidylglycerol, n-C14:0) (periplasm), encoded by WP_008634327.1.
- H2O + Phosphatidylglycerol (ditetradecanoyl, n-C14:0) => 1-Acyl-sn-glycero-3-phosphoglycerol (n-C14:0) + H+ + Tetradecanoate (n-C14:0) in the periplasm. Phospholipase A2 (phosphatidylglycerol, n-C14:0) (periplasm), encoded by WP_008634327.1.
- 1-Acyl-sn-glycero-3-phosphoglycerol (n-C14:0) + H2O => Glycerophosphoglycerol + H+ + Tetradecanoate (n-C14:0) in the periplasm. Lysophospholipase L1 (2-acylglycerophosphoglycerol, n-C14:0) (periplasm), encoded by WP_008634423.1.
- Glycerophosphoglycerol + H2O => Glycerol + Glycerol 3-phosphate + H+ in the periplasm. Glycerophosphodiester phosphodiesterase (Glycerophosphoglycerol) (EC 3.1.4.46), no gene assigned.
- H2O + Phosphatidylglycerophosphate (ditetradec-7-enoyl, n-C14:1) => Phosphatidylglycerol (ditetradec-7-enoyl, n-C14:1) + Phosphate in the periplasm. Phosphatidylglycerol phosphate phosphatase (periplasm, n-C14:1), no gene assigned.
- H2O + Phosphatidylglycerol (ditetradec-7-enoyl, n-C14:1) => 2-Acyl-sn-glycero-3-phosphoglycerol (n-C14:1) + H+ + Tetradecenoate (n-C14:1) in the periplasm. Phospholipase A1 (phosphatidylglycerol, n-C14:1) (periplasm), encoded by WP_008634327.1.
- H2O + Phosphatidylglycerol (ditetradec-7-enoyl, n-C14:1) => 1-Acyl-sn-glycero-3-phosphoglycerol (n-C14:1) + H+ + Tetradecenoate (n-C14:1) in the periplasm. Phospholipase A2 (phosphatidylglycerol, n-C14:1) (periplasm), encoded by WP_008634327.1.
- 1-Acyl-sn-glycero-3-phosphoglycerol (n-C14:1) + H2O => Glycerophosphoglycerol + H+ + Tetradecenoate (n-C14:1) in the periplasm. Lysophospholipase L1 (2-acylglycerophosphoglycerol, n-C14:1) (periplasm), encoded by WP_008634423.1.
- H2O + Phosphatidylglycerophosphate (dihexadec-9-enoyl, n-C16:1) => Phosphatidylglycerol (dihexadec-9-enoyl, n-C16:1) + Phosphate in the periplasm. Phosphatidylglycerol phosphate phosphatase (periplasm, n-C16:1) (EC 3.1.3.27), no gene assigned.
- H2O + Phosphatidylglycerol (dihexadec-9-enoyl, n-C16:1) => 2-Acyl-sn-glycero-3-phosphoglycerol (n-C16:1) + H+ + Hexadecenoate (n-C16:1) in the periplasm. Phospholipase A1 (phosphatidylglycerol, n-C16:1) (periplasm), encoded by WP_008634327.1.
- H2O + Phosphatidylglycerol (dihexadec-9-enoyl, n-C16:1) => 1-Acyl-sn-glycero-3-phosphoglycerol (n-C16:1) + H+ + Hexadecenoate (n-C16:1) in the periplasm. Phospholipase A2 (phosphatidylglycerol, n-C16:1) (periplasm), encoded by WP_008634327.1.
- 1-Acyl-sn-glycero-3-phosphoglycerol (n-C16:1) + H2O => Glycerophosphoglycerol + H+ + Hexadecenoate (n-C16:1) in the periplasm. Lysophospholipase L1 (2-acylglycerophosphoglycerol, n-C16:1) (periplasm), encoded by WP_008634423.1.
- H2O + Phosphatidylglycerol (dioctadecanoyl, n-C18:0) => 2-Acyl-sn-glycero-3-phosphoglycerol (n-C18:0) + H+ + Octadecanoate (n-C18:0) in the periplasm. Phospholipase A1 (phosphatidylglycerol, n-C18:0) (periplasm), encoded by WP_008634327.1.
- H2O + Phosphatidylglycerol (dioctadec-11-enoyl, n-C18:1) => 2-Acyl-sn-glycero-3-phosphoglycerol (n-C18:1) + H+ + Octadecenoate (n-C18:1) in the periplasm. Phospholipase A1 (phosphatidylglycerol, n-C18:1) (periplasm), encoded by WP_008634327.1.
- H2O + 1,2-didodecanoyl-sn-glycerol 3-phosphate => 1-dodecanoyl-sn-glycerol 3-phosphate + Dodecanoate (n-C12:0) + H+ in the periplasm. Phospholipase A2 (phosphatidate, n-C12:0) (periplasm) (EC 3.1.1.4), encoded by WP_008634327.1.
- 1-dodecanoyl-sn-glycerol 3-phosphate + H2O => Dodecanoate (n-C12:0) + Glycerol 3-phosphate + H+ in the periplasm. Lysophospholipase L1 (2-acylglycerophosphotidate, n-C12:0) (periplasm) (EC 3.1.1.5), encoded by WP_008634423.1.
- H2O + 1,2-ditetradecanoyl-sn-glycerol 3-phosphate => 1-tetradecanoyl-sn-glycerol 3-phosphate + H+ + Tetradecanoate (n-C14:0) in the periplasm. Phospholipase A2 (phosphatidate, n-C14:0) (periplasm) (EC 3.1.1.4), encoded by WP_008634327.1.
- 1-tetradecanoyl-sn-glycerol 3-phosphate + H2O => Glycerol 3-phosphate + H+ + Tetradecanoate (n-C14:0) in the periplasm. Lysophospholipase L1 (2-acylglycerophosphotidate, n-C14:0) (periplasm) (EC 3.1.1.5), encoded by WP_008634423.1.
- H2O + 1,2-ditetradec-7-enoyl-sn-glycerol 3-phosphate => 1-tetradec-7-enoyl-sn-glycerol 3-phosphate + H+ + Tetradecenoate (n-C14:1) in the periplasm. Phospholipase A2 (phosphatidate, n-C14:1) (periplasm) (EC 3.1.1.4), encoded by WP_008634327.1.
- 1-tetradec-7-enoyl-sn-glycerol 3-phosphate + H2O => Glycerol 3-phosphate + H+ + Tetradecenoate (n-C14:1) in the periplasm. Lysophospholipase L1 (2-acylglycerophosphotidate, n-C14:1) (periplasm) (EC 3.1.1.5), encoded by WP_008634423.1.
- H2O + 1,2-dihexadecanoyl-sn-glycerol 3-phosphate => 1-hexadecanoyl-sn-glycerol 3-phosphate + H+ + Hexadecanoate (n-C16:0) in the periplasm. Phospholipase A2 (phosphatidate, n-C16:0) (periplasm) (EC 3.1.1.4), encoded by WP_008634327.1.
- 1-hexadecanoyl-sn-glycerol 3-phosphate + H2O => Glycerol 3-phosphate + H+ + Hexadecanoate (n-C16:0) in the periplasm. Lysophospholipase L1 (2-acylglycerophosphotidate, n-C16:0) (periplasm) (EC 3.1.1.5), encoded by WP_008634423.1.
- H2O + 1,2-dihexadec-9-enoyl-sn-glycerol 3-phosphate => 1-hexadec-9-enoyl-sn-glycerol 3-phosphate + H+ + Hexadecenoate (n-C16:1) in the periplasm. Phospholipase A2 (phosphatidate, n-C16:1) (periplasm), encoded by WP_008634327.1.
- 1-hexadec-9-enoyl-sn-glycerol 3-phosphate + H2O => Glycerol 3-phosphate + H+ + Hexadecenoate (n-C16:1) in the periplasm. Lysophospholipase L1 (2-acylglycerophosphotidate, n-C16:1) (periplasm), encoded by WP_008634423.1.
- H2O + 1,2-dioctadecanoyl-sn-glycerol 3-phosphate => 1-octadecanoyl-sn-glycerol 3-phosphate + H+ + Octadecanoate (n-C18:0) in the periplasm. Phospholipase A2 (phosphatidate, n-C18:0) (periplasm) (EC 3.1.1.4), encoded by WP_008634327.1.
- 1-octadecanoyl-sn-glycerol 3-phosphate + H2O => Glycerol 3-phosphate + H+ + Octadecanoate (n-C18:0) in the periplasm. Lysophospholipase L1 (2-acylglycerophosphotidate, n-C18:0) (periplasm) (EC 3.1.1.5), encoded by WP_008634423.1.
- H2O + 1,2-dioctadec-11-enoyl-sn-glycerol 3-phosphate => 1-octadec-11-enoyl-sn-glycerol 3-phosphate + H+ + Octadecenoate (n-C18:1) in the periplasm. Phospholipase A2 (phosphatidate, n-C18:1) (periplasm), encoded by WP_008634327.1.
- 1-octadec-11-enoyl-sn-glycerol 3-phosphate + H2O => Glycerol 3-phosphate + H+ + Octadecenoate (n-C18:1) in the periplasm. Lysophospholipase L1 (2-acylglycerophosphotidate, n-C18:1) (periplasm), encoded by WP_008634423.1.
- H2O + Phosphatidylethanolamine (didodecanoyl, n-C12:0) => 1-Acyl-sn-glycero-3-phosphoethanolamine (n-C12:0) + Dodecanoate (n-C12:0) + H+ in the periplasm. Phospholipase A2 (phosphatidylethanolamine, n-C12:0) (periplasm), encoded by WP_008634327.1.
- 1-Acyl-sn-glycero-3-phosphoethanolamine (n-C12:0) + H2O => Dodecanoate (n-C12:0) + Sn-Glycero-3-phosphoethanolamine + H+ in the periplasm. Lysophospholipase L1 (2-acylglycerophosphoethanolamine, n-C12:0) (periplasm), encoded by WP_008634423.1.
- H2O + Phosphatidylethanolamine (ditetradecanoyl, n-C14:0) => 1-Acyl-sn-glycero-3-phosphoethanolamine (n-C14:0) + H+ + Tetradecanoate (n-C14:0) in the periplasm. Phospholipase A2 (phosphatidylethanolamine, n-C14:0) (periplasm), encoded by WP_008634327.1.
- 1-Acyl-sn-glycero-3-phosphoethanolamine (n-C14:0) + H2O => Sn-Glycero-3-phosphoethanolamine + H+ + Tetradecanoate (n-C14:0) in the periplasm. Lysophospholipase L1 (2-acylglycerophosphoethanolamine, n-C14:0) (periplasm), encoded by WP_008634423.1.
- H2O + Phosphatidylethanolamine (ditetradec-7-enoyl, n-C14:1) => 1-Acyl-sn-glycero-3-phosphoethanolamine (n-C14:1) + H+ + Tetradecenoate (n-C14:1) in the periplasm. Phospholipase A2 (phosphatidylethanolamine, n-C14:1) (periplasm), encoded by WP_008634327.1.
- 1-Acyl-sn-glycero-3-phosphoethanolamine (n-C14:1) + H2O => Sn-Glycero-3-phosphoethanolamine + H+ + Tetradecenoate (n-C14:1) in the periplasm. Lysophospholipase L1 (2-acylglycerophosphoethanolamine, n-C14:1) (periplasm), encoded by WP_008634423.1.
- H2O + Phosphatidylethanolamine (dihexadecanoyl, n-C16:0) => 1-Acyl-sn-glycero-3-phosphoethanolamine (n-C16:0) + H+ + Hexadecanoate (n-C16:0) in the periplasm. Phospholipase A2 (phosphatidylethanolamine, n-C16:0) (periplasm), encoded by WP_008634327.1.
- 1-Acyl-sn-glycero-3-phosphoethanolamine (n-C16:0) + H2O => Sn-Glycero-3-phosphoethanolamine + H+ + Hexadecanoate (n-C16:0) in the periplasm. Lysophospholipase L1 (2-acylglycerophosphoethanolamine, n-C16:0) (periplasm), encoded by WP_008634423.1.
- H2O + Phosphatidylethanolamine (dihexadec-9enoyl, n-C16:1) => 1-Acyl-sn-glycero-3-phosphoethanolamine (n-C16:1) + H+ + Hexadecenoate (n-C16:1) in the periplasm. Phospholipase A2 (phosphatidylethanolamine, n-C16:1) (periplasm), encoded by WP_008634327.1.
- 1-Acyl-sn-glycero-3-phosphoethanolamine (n-C16:1) + H2O => Sn-Glycero-3-phosphoethanolamine + H+ + Hexadecenoate (n-C16:1) in the periplasm. Lysophospholipase L1 (2-acylglycerophosphoethanolamine, n-C16:1) (periplasm), encoded by WP_008634423.1.
- H2O + Phosphatidylethanolamine (dioctadecanoyl, n-C18:0) => 1-Acyl-sn-glycero-3-phosphoethanolamine (n-C18:0) + H+ + Octadecanoate (n-C18:0) in the periplasm. Phospholipase A2 (phosphatidylethanolamine, n-C18:0) (periplasm), encoded by WP_008634327.1.
- 1-Acyl-sn-glycero-3-phosphoethanolamine (n-C18:0) + H2O => Sn-Glycero-3-phosphoethanolamine + H+ + Octadecanoate (n-C18:0) in the periplasm. Lysophospholipase L1 (2-acylglycerophosphoethanolamine, n-C18:0) (periplasm), encoded by WP_008634423.1.
- H2O + Phosphatidylethanolamine (dioctadec-11-enoyl, n-C18:1) => 1-Acyl-sn-glycero-3-phosphoethanolamine (n-C18:1) + H+ + Octadecenoate (n-C18:1) in the periplasm. Phospholipase A2 (phosphatidylethanolamine, n-C18:1) (periplasm), encoded by WP_008634327.1.
- 1-Acyl-sn-glycero-3-phosphoethanolamine (n-C18:1) + H2O => Sn-Glycero-3-phosphoethanolamine + H+ + Octadecenoate (n-C18:1) in the periplasm. Lysophospholipase L1 (2-acylglycerophosphoethanolamine, n-C18:1) (periplasm), encoded by WP_008634423.1.
- H2O + Phosphatidylglycerol (didodecanoyl, n-C12:0) => 1-Acyl-sn-glycero-3-phosphoglycerol (n-C12:0) + Dodecanoate (n-C12:0) + H+ in the periplasm. Phospholipase A2 (phosphatidylglycerol, n-C12:0) (periplasm), encoded by WP_008634327.1.
- 1-Acyl-sn-glycero-3-phosphoglycerol (n-C12:0) + H2O => Dodecanoate (n-C12:0) + Glycerophosphoglycerol + H+ in the periplasm. Lysophospholipase L1 (2-acylglycerophosphoglycerol, n-C12:0) (periplasm), encoded by WP_008634423.1.
- H2O + Phosphatidylglycerol (dihexadecanoyl, n-C16:0) => 1-Acyl-sn-glycero-3-phosphoglycerol (n-C16:0) + H+ + Hexadecanoate (n-C16:0) in the periplasm. Phospholipase A2 (phosphatidylglycerol, n-C16:0) (periplasm), encoded by WP_008634327.1.
- 1-Acyl-sn-glycero-3-phosphoglycerol (n-C16:0) + H2O => Glycerophosphoglycerol + H+ + Hexadecanoate (n-C16:0) in the periplasm. Lysophospholipase L1 (2-acylglycerophosphoglycerol, n-C16:0) (periplasm), encoded by WP_008634423.1.
- H2O + Phosphatidylglycerol (dioctadecanoyl, n-C18:0) => 1-Acyl-sn-glycero-3-phosphoglycerol (n-C18:0) + H+ + Octadecanoate (n-C18:0) in the periplasm. Phospholipase A2 (phosphatidylglycerol, n-C18:0) (periplasm), encoded by WP_008634327.1.
- 1-Acyl-sn-glycero-3-phosphoglycerol (n-C18:0) + H2O => Glycerophosphoglycerol + H+ + Octadecanoate (n-C18:0) in the periplasm. Lysophospholipase L1 (2-acylglycerophosphoglycerol, n-C18:0) (periplasm), encoded by WP_008634423.1.
- H2O + Phosphatidylglycerol (dioctadec-11-enoyl, n-C18:1) => 1-Acyl-sn-glycero-3-phosphoglycerol (n-C18:1) + H+ + Octadecenoate (n-C18:1) in the periplasm. Phospholipase A2 (phosphatidylglycerol, n-C18:1) (periplasm), encoded by WP_008634327.1.
- 1-Acyl-sn-glycero-3-phosphoglycerol (n-C18:1) + H2O => Glycerophosphoglycerol + H+ + Octadecenoate (n-C18:1) in the periplasm. Lysophospholipase L1 (2-acylglycerophosphoglycerol, n-C18:1) (periplasm), encoded by WP_008634423.1.
- 5 H+ + 3 NADH + Sulfite => 3 H2O + Hydrogen sulfide + 3 NAD+ in the cytosol. Sulfite reductase, no gene assigned.